Organism: Tarenaya hassleriana
Source: PlantRegMap
Method: promoter motif matches that lie in conserved elements or pass the FunTFBS conservation filter

Targets with a functional binding site (FunTFBS) (22):
LOC104822095 LOC104812856 LOC104811539 LOC104827524 LOC104818905 LOC104805189 LOC104825350 LOC104810158 LOC104817153 LOC104826942 LOC104808962 LOC104826118 LOC104803113 LOC104805188 LOC104801174 LOC104800652 LOC104818034 LOC104822755 LOC104813650 LOC104817154 LOC104817666 LOC104825552

Targets with a motif in a conserved element (103):
LOC104814940, LOC104815839, LOC104825180, LOC104804063, LOC104807670, LOC104816384, LOC104799678, LOC104810025, LOC104822412, LOC104822741, LOC104805421, LOC104802095, LOC104824935, LOC104804248, LOC104810287, LOC104813468, LOC104821625, LOC104814438, LOC104802042, LOC104813380, LOC104808855, LOC104809661, LOC104806194, LOC104819590, LOC104801155,
LOC104824239, LOC104802614, LOC104804650, LOC104813970, LOC104824472, LOC104812233, LOC104805933, LOC104826653, LOC104827716, LOC104817567, LOC104799194, LOC104807281, LOC104802205, LOC104800115, LOC104798736, LOC104811922, LOC104817878, LOC104819737, LOC104810340, LOC104827184, LOC104806585, LOC104807958, LOC104807643, LOC104803872, LOC104807455,
LOC104802422, LOC104812279, LOC104805294, LOC104811784, LOC104817203, LOC104807294, LOC104814070, LOC104823317, LOC104810848, LOC104818940, LOC104799740, LOC104812272, LOC104812568, LOC104819299, LOC104809077, LOC104822782, LOC104798368, LOC104809835, LOC104806591, LOC104812324, LOC104816233, LOC104809189, LOC104816845, LOC104800117, LOC104826664,
LOC104811671, LOC104812421, LOC104806358, LOC104827179, LOC104806398, LOC104810020, LOC104817727, LOC104822514, LOC104803268, LOC104800479, LOC104819782, LOC104824913, LOC104805549, LOC104819619, LOC104800987, LOC104800984, LOC104825036, LOC104805199, LOC104824211, LOC104822970, LOC104805125, LOC104801301, LOC104800008, LOC104823467, LOC104824048,
LOC104817224, LOC104813309, LOC104824533

Regulon: LOC104824460 targets
Product: transcription factor bHLH130-like
